Organism: Cryptococcus gattii WM276. Proteins placed by automatic annotation (unreviewed entries).

Sub-pathway: D-glyceraldehyde 3-phosphate and glycerone phosphate from D-glucose
Step 1 of 4: hexokinase (EC 2.7.1.1); glucokinase (EC 2.7.1.2). Genes: CGB_B4490C (E6R0S9)
  D-glucose + ATP = D-glucose 6-phosphate + ADP + H(+) [RHEA:17825]
  a D-hexose + ATP = a D-hexose 6-phosphate + ADP + H(+) [RHEA:22740]
Step 1 of 4: hexokinase (EC 2.7.1.1). Genes: CGB_L1450C (E6RES3)
  a D-hexose + ATP = a D-hexose 6-phosphate + ADP + H(+) [RHEA:22740]
  D-fructose + ATP = D-fructose 6-phosphate + ADP + H(+) [RHEA:16125]
Step 2 of 4: glucose-6-phosphate isomerase (EC 5.3.1.9). Genes: pgi (CGB_A2080W, E6QZC4)
  alpha-D-glucose 6-phosphate = beta-D-fructose 6-phosphate [RHEA:11816]
Step 3 of 4: 6-phosphofructokinase (EC 2.7.1.11). Genes: CGB_D8480C (E6R4V9)
  beta-D-fructose 6-phosphate + ATP = beta-D-fructose 1,6-bisphosphate + ADP + H(+) [RHEA:16109]
Step 4 of 4: fructose-bisphosphate aldolase (EC 4.1.2.13). Genes: CGB_B9420C (E6R1G7), CGB_C2690W (E6R338)
  beta-D-fructose 1,6-bisphosphate = D-glyceraldehyde 3-phosphate + dihydroxyacetone phosphate [RHEA:14729]

Sub-pathway: D-glyceraldehyde 3-phosphate from glycerone phosphate
Step 1 of 1: triose-phosphate isomerase (EC 5.3.1.1). Genes: CGB_E6580C (E6R685)
  D-glyceraldehyde 3-phosphate = dihydroxyacetone phosphate [RHEA:18585]

Sub-pathway: pyruvate from D-glyceraldehyde 3-phosphate
Step 1 of 5: glyceraldehyde-3-phosphate dehydrogenase (phosphorylating) (EC 1.2.1.12); glyceraldehyde-3-phosphate dehydrogenase (NAD(P)(+)) (phosphorylating) (EC 1.2.1.59). Genes: CGB_F2310W (E6R7Z5)
  D-glyceraldehyde 3-phosphate + phosphate + NAD(+) = (2R)-3-phospho-glyceroyl phosphate + NADH + H(+) [RHEA:10300]
Step 1 of 5: glyceraldehyde-3-phosphate dehydrogenase (phosphorylating) (EC 1.2.1.12); glyceraldehyde-3-phosphate dehydrogenase (NAD(P)(+)) (phosphorylating) (EC 1.2.1.59). Genes: CGB_H0710C (E6RAC7)
  D-glyceraldehyde 3-phosphate + phosphate + NAD(+) = (2R)-3-phospho-glyceroyl phosphate + NADH + H(+) [RHEA:10300]
  D-glyceraldehyde 3-phosphate + phosphate + NADP(+) = (2R)-3-phospho-glyceroyl phosphate + NADPH + H(+) [RHEA:10296]
Step 3 of 5: phosphoglycerate mutase (2,3-diphosphoglycerate-dependent) (EC 5.4.2.11); phosphoglycerate mutase (2,3-diphosphoglycerate-independent) (EC 5.4.2.12). Genes: CGB_K4230W (E6RDZ5)
  (2R)-2-phosphoglycerate = (2R)-3-phosphoglycerate [RHEA:15901]
Step 5 of 5: pyruvate kinase (EC 2.7.1.40). Genes: CGB_C4530W (E6R3H0)
  pyruvate + ATP = phosphoenolpyruvate + ADP + H(+) [RHEA:18157]

Not placed at a step:
Other members. Genes: CGB_D9780C (E6R573), CGB_N0010W (E6RFQ6)

Pathway: glycolysis (carbohydrate degradation) in Cryptococcus gattii WM276.
